KBase model GCF_000222305.1: Pantothenate and CoA biosynthesis
Organism: Borreliella bissettiae DN127
12 reactions and 5 genes.
The model file names no subsystems; reactions are grouped by the subsystem or pathway that their identifiers have in BiGG, VMH, KEGG or MetaCyc, so a group may be only a fragment of its pathway.

1. CoA:apo-[acyl-carrier-protein] pantetheinephosphotransferase, EC 2.7.8.-, 2.7.8.7
   CoA + apo-ACP <=> Adenosine 3-5-bisphosphate + ACP  (cytosol)
   Genes: BBIDN127_RS00050

2. ATP:pantothenate 4'-phosphotransferase, EC 2.7.1.33
   ATP + PAN <=> ADP + H+ + 4-phosphopantothenate  (cytosol)
   Genes: BBIDN127_RS02595

3. (R)-4'-Phosphopantothenate:L-cysteine ligase, EC 6.3.2.5
   CTP + L-Cysteine + 4-phosphopantothenate => PPi + CMP + 2 H+ + (R)-4'-Phosphopantothenoyl-L-cysteine  (cytosol)
   Genes: BBIDN127_RS04070

4. N-[(R)-4'-Phosphopantothenoyl]-L-cysteine carboxy-lyase, EC 4.1.1.36
   H+ + (R)-4'-Phosphopantothenoyl-L-cysteine => CO2 + Phosphopantetheine  (cytosol)
   Genes: BBIDN127_RS04070

5. ATP:pantetheine-4'-phosphate adenylyltransferase, EC 2.7.7.3
   ATP + Phosphopantetheine <=> PPi + Dephospho-CoA  (cytosol)
   Genes: BBIDN127_RS03505

6. ATP:dephospho-CoA 3'-phosphotransferase, EC 2.7.1.24
   ATP + Dephospho-CoA => ADP + CoA + H+  (cytosol)
   Genes: BBIDN127_RS02700

7. (R)-4'-Phosphopantothenate:L-cysteine ligase, EC 6.3.2.5, 6.3.2.51
   ATP + L-Cysteine + 4-phosphopantothenate => PPi + AMP + 2 H+ + (R)-4'-Phosphopantothenoyl-L-cysteine  (cytosol)
   Genes: BBIDN127_RS04070

8. pyruvate:pyruvate acetaldehydetransferase (decarboxylating), EC 2.2.1.6
   2 Pyruvate + H+ => CO2 + ALCTT  (cytosol)

9. 2,3-Dihydroxy-3-methylbutanoate:NADP+ oxidoreductase (isomerizing), EC 1.1.1.86
   NADPH + H+ + ALCTT => NADP + 2,3-Dihydroxy-isovalerate  (cytosol)

10. 2,3-Dihydroxy-3-methylbutanoate hydro-lyase, EC 4.2.1.9
   2,3-Dihydroxy-isovalerate => H2O + 3-Methyl-2-oxobutanoate  (cytosol)

11. 5,10-Methylenetetrahydrofolate:3-methyl-2-oxobutanoate hydroxymethyltransferase, EC 2.1.2.11
   H2O + 3-Methyl-2-oxobutanoate + 5-10-Methylenetetrahydrofolate => Tetrahydrofolate + 2-Dehydropantoate  (cytosol)

12. (R)-Pantoate:NADP+ 2-oxidoreductase, EC 1.1.1.169
   NADPH + H+ + 2-Dehydropantoate => NADP + Pantoate  (cytosol)

Genes: BBIDN127_RS04070, BBIDN127_RS02700, BBIDN127_RS03505, BBIDN127_RS00050, BBIDN127_RS02595